Organism: Capsicum annuum
Source: MapMan bin assignment (PLAZA 5.0)

Genes assigned to this bin (2):
- CAN.G375.74
- CAN.G1320.2

MapMan bin: Amino acid metabolism > degradation > cysteine > sulfur dioxygenase
Identifier: 4.2.6.2
Parent bin: Amino acid metabolism > degradation > cysteine
